AGORA2 Corynebacterium ihumii GD7: Sulfur metabolism
Organism: Corynebacterium ihumii GD7
4 reactions and 6 genes.

1. Sulfite reductase (ferredoxin), EC 1.8.7.1
   3 Oxidized ferredoxin + 3 Water + Hydrogen sulfide <=> 3 Reduced ferredoxin + 2 proton + Sulfite  (cytosol)
   Genes: RJ99_RS10230

2. Sulfate adenyltransferase, EC 2.7.7.4
   ATP + GTP + Water + sulfate => 5-adenylyl sulfate(2-) + GDP + hydrogenphosphate + Diphosphate  (cytosol)
   Genes: RJ99_RS10215 and RJ99_RS10210

3. AMP,sulfite:thioredoxin-disulfide oxidoreductase(adenosine-5-phosphosulfate-forming), EC 1.8.4.10
   Water + Phosphoadenosine phosphosulfate + Reduced thioredoxin => AMP + 2 proton + hydrogenphosphate + Sulfite + Oxidized thioredoxin  (cytosol)
   Genes: RJ99_RS10220 and RJ99_RS10220

4. Thioredoxin reductase (EC 1.8.1.9)
   proton + Nicotinamide adenine dinucleotide phosphate - reduced + Oxidized thioredoxin <=> Nicotinamide adenine dinucleotide phosphate + Reduced thioredoxin  (cytosol)
   Genes: RJ99_RS00520 or RJ99_RS06945

Genes: RJ99_RS10230, RJ99_RS10220, RJ99_RS10215, RJ99_RS10210, RJ99_RS00520, RJ99_RS06945